L-alanine degradation via transaminase pathway in Pantherophis guttatus

Class: Amino-acid degradation. Proteins placed by automatic annotation (unreviewed entries).

Sub-pathway: pyruvate from L-alanine
Step 1 of 1: alanine transaminase (EC 2.6.1.2). Genes: GPT2 (A0A6P9CDF2)
  L-alanine + 2-oxoglutarate = pyruvate + L-glutamate [RHEA:19453]
